A KEGG organism pathway
Organism: Bradyrhizobium septentrionale (Prokaryotes > Bacteria > Alphaproteobacteria > Bradyrhizobium)
Derived from the reference map by orthology, which does not show that the pathway is active here.

## Reactions
* di-trans,poly-cis-Undecaprenyl diphosphate => di-trans,poly-cis-Undecaprenyl phosphate. di-trans,poly-cis-Undecaprenyl diphosphate + H2O <=> di-trans,poly-cis-Undecaprenyl phosphate + Orthophosphate (R05627, EC 3.6.1.27). Catalysed by undecaprenyl-diphosphatase: HAP48_0015840.
* N-Acetyl-alpha-D-glucosaminyl-diphospho-ditrans,octacis-undecaprenol + UDP-N-acetyl-D-mannosamine => N-Acetyl-beta-D-mannosaminyl-(1->4)-N-acetyl-alpha-D-glucosaminyl-diphospho-ditrans,octacis-undecaprenol. UDP-N-acetyl-D-mannosamine + N-Acetyl-alpha-D-glucosaminyl-diphospho-ditrans,octacis-undecaprenol <=> N-Acetyl-beta-D-mannosaminyl-(1->4)-N-acetyl-alpha-D-glucosaminyl-diphospho-ditrans,octacis-undecaprenol + UDP (R06129, EC 2.4.1.187). Catalysed by N-acetylglucosaminyldiphosphoundecaprenol N-acetyl-beta-D-mannosaminyltransferase: HAP48_0025105.

Name of this pathway: Teichoic acid biosynthesis - Bradyrhizobium septentrionale
KEGG pathway bsep00552
Class: Metabolism > Glycan biosynthesis and metabolism

Teichoic acids (TAs) are a class of cell surface glycopolymers found in the cell wall of Gram-positive bacteria. They are anionic polymers consisting of glycerol phosphate (GroP) or ribitol phosphate (RboP) repeat units linked by phosphodiester bonds. There are two types of teichoic acids: wall teichoic acid (WTA), which is attached to peptidoglycan by a disaccharide linkage unit, and lipoteichoic acid (LTA), which is attached to the plasma membrane by the Glc-DAG anchor. The repat units of both WTA and LTA may further be modified by glycosyl residues and/or D-alanine esters, generating structural variations.
